# Protein degradation > peptide tagging > Ubiquitin (UBQ)-anchor addition (ubiquitylation) > UBQ-ligase E3 activities > Cullin-based ubiquitylation complexes > CUL4-DDB1 ubiquitination complexes > COP10-DET1 (CDD) subcomplex > DDB1 core adaptor component

Organism: Galdieria sulphuraria
Source: MapMan bin assignment (Mercator4 X4, Ensembl Plants 39)

Genes assigned to this bin (1):
- Gasu_15950 (DNA damage-binding protein 1)

Identifier: 19.4.1.5.4.3.2.2
Parent bin: Protein degradation > peptide tagging > Ubiquitin (UBQ)-anchor addition (ubiquitylation) > UBQ-ligase E3 activities > Cullin-based ubiquitylation complexes > CUL4-DDB1 ubiquitination complexes > COP10-DET1 (CDD) subcomplex
